# RNA biosynthesis > transcriptional regulation > transcription factor (GRAS)

Organism: Oropetium thomaeum
Source: MapMan bin assignment (PLAZA 5.0)

Genes assigned to this bin (43):
Ot_Chr6_g20885, Ot_Chr4_g24591, Ot_Chr1_gn30727, Ot_Chr3_g13118, Ot_Chr2_g10888, Ot_Chr4_g26520, Ot_Chr6_g12321, Ot_Chr3_g12993, Ot_Chr5_g15287, Ot_Chr7_g16688, Ot_Chr4_g00774, Ot_Chr1_g22058, Ot_Chr7_g13559, Ot_Chr4_g08055, Ot_Chr5_gn36535, Ot_Chr2_g22102, Ot_Chr1_g21222, Ot_Chr4_g24593, Ot_Chr4_g00358, Ot_Chr6_g01470, Ot_Chr3_g09933, Ot_Chr2_g17460, Ot_Chr4_g07950, Ot_Chr7_g16666, Ot_Chr5_g03362,
Ot_Un145_gn40223, Ot_Chr4_g23698, Ot_Chr1_g21127, Ot_Chr5_g05284, Ot_Chr10_g16959, Ot_Chr3_g11785, Ot_Chr5_gn36509, Ot_Chr5_gn36536, Ot_Chr4_g00852, Ot_Chr1_g18494, Ot_Chr5_g03454, Ot_Chr7_g16564, Ot_Chr7_g16815, Ot_Chr7_g16706, Ot_Chr5_g03807, Ot_Chr10_g21793, Ot_Chr4_g07468, Ot_Chr3_g18853

Identifier: 15.5.12
Parent bin: RNA biosynthesis > transcriptional regulation
